MapMan bin: Secondary metabolism > terpenoids > isoprenyl diphosphate biosynthesis > isoprenyl diphosphate synthase (IDS)
Species: Zea mays
Database: MapMan bin assignment (PLAZA 5.0)
Identifier: 9.1.3.3
Parent bin: Secondary metabolism > terpenoids > isoprenyl diphosphate biosynthesis

Genes assigned to this bin (5):
LOC100502523 LOC100502524 LOC100502542 LOC100502545 LOC103653897
